Histidine biosynthesis in Butyricimonas faecalis H184

Genome GCF_003991565.1 (Bacteroidota); 10 of 11 orthologous groups present.

- PrsA, Phosphoribosylpyrophosphate synthetase (COG0462; EC 2.7.6.1): D8S85_RS13770 (WP_027201316.1, 312 aa)
- HisG, ATP phosphoribosyltransferase (COG0040; EC 2.4.2.17): D8S85_RS20195 (WP_106624095.1, 285 aa)
- HisI2, Phosphoribosyl-ATP pyrophosphohydrolase (COG0140; EC 3.6.1.31): D8S85_RS20230 (WP_106625194.1, 203 aa)
- HisI1, Phosphoribosyl-AMP cyclohydrolase (COG0139; EC 3.5.4.19): D8S85_RS20230 (WP_106625194.1, 203 aa)
- HisA, Phosphoribosylformimino-5-aminoimidazole carboxamide ribonucleotide (ProFAR) isomerase (COG0106; EC 5.3.1.16): D8S85_RS20220 (WP_106624100.1, 234 aa)
- HisF, Imidazole glycerol-phosphate, synthase subunit (COG0107; EC 4.3.2.10): D8S85_RS20225 (WP_228423282.1, 267 aa)
- HisB2, Imidazole glycerol-phosphate dehydratase (COG0131; EC 4.2.1.19): D8S85_RS20210 (WP_106624098.1, 365 aa)
- HisB1/GmhB, Histidinol phosphatase, HAD superfamily (COG0241; EC 3.1.3.15): D8S85_RS01335 (WP_127074727.1, 163 aa), D8S85_RS20210 (WP_106624098.1, 365 aa)
- HIS2, Histidinol phosphatase, PHP family (COG1387; EC 3.1.3.15): D8S85_RS06995 (WP_127074910.1, 281 aa)
- HisD, Histidinol dehydrogenase (COG0141; EC 1.1.1.23): D8S85_RS20200 (WP_106624096.1, 428 aa)
Not found in this genome: HisH (COG0118)
